Propanoate metabolism - Roseomonas cutis
KEGG pathway rcd00640
Organism: Roseomonas cutis (Prokaryotes > Bacteria > Alphaproteobacteria > Roseomonas)
Genes are placed on KEGG's reference pathway by orthology. The organism may not use every step.
Only part of this genome's gene assignments is listed here.
Class: Metabolism > Carbohydrate metabolism

Reactions:
- (2S,3R)-3-Hydroxybutane-1,2,3-tricarboxylate <=> Succinate. (2S,3R)-3-Hydroxybutane-1,2,3-tricarboxylate <=> Pyruvate + Succinate (R00409, EC 4.1.3.30). Catalysed by methylisocitrate lyase: prpB (LPC08_06940).
- Propanoyl-CoA <=> Propionyladenylate. Propionyladenylate + CoA <=> AMP + Propanoyl-CoA (R00926, EC 6.2.1.1). Catalysed by acetyl-CoA synthetase: acs (LPC08_18995), acs (LPC08_21835).
- Propionyladenylate <=> Propanoate. ATP + Propanoate <=> Diphosphate + Propionyladenylate (R01354, EC 6.2.1.1). Catalysed by acetyl-CoA synthetase: acs.
- Enzyme N6-(dihydrolipoyl)lysine => Enzyme N6-(lipoyl)lysine. Enzyme N6-(dihydrolipoyl)lysine + NAD+ <=> Enzyme N6-(lipoyl)lysine + NADH + H+ (R07618, EC 1.8.1.4). Catalysed by dihydrolipoyl dehydrogenase: lpdA (LPC08_01420), lpdA (LPC08_09375).
- Succinate <=> Succinyl-CoA. ATP + Succinate + CoA <=> ADP + Orthophosphate + Succinyl-CoA (R00405, EC 6.2.1.5). Catalysed by succinyl-CoA synthetase alpha subunit: sucD (LPC08_18800).
